A KEGG organism pathway
Organism: Asaia platycodi JCM 25414
The steps and any description are KEGG's general ones. This genome's genes are matched to them by orthology.
Only part of this genome's gene assignments is listed here.

Reactions
* Pantetheine 4'-phosphate <=> Dephospho-CoA. Dephospho-CoA + H2O <=> Pantetheine 4'-phosphate + AMP (R03036, EC 3.6.1.9). Catalysed by nucleoside triphosphate diphosphatase: mazG (JCM25414A_14500).

This pathway is Pantothenate and CoA biosynthesis - Asaia platycodi JCM 25414.
KEGG pathway aply00770
Class: Metabolism > Metabolism of cofactors and vitamins
